Pathway: Valine, leucine and isoleucine biosynthesis - Cedecea davisae
KEGG pathway cdav00290
Organism: Cedecea davisae (Prokaryotes > Bacteria > Enterobacteria > Cedecea)
Projected from a reference pathway through KEGG orthologs, so not all of it need apply to this organism.
Only part of this genome's gene assignments is listed here.
Class: Metabolism > Amino acid metabolism

## Reactions
* Pyruvate => (S)-2-Acetolactate. (S)-2-Acetolactate + CO2 <=> 2 Pyruvate (R00226, EC 2.2.1.6). Catalysed by acetolactate synthase I/III small subunit: ilvN (ACG1VR_19345); acetolactate synthase II small subunit: ilvM (ACG1VR_22275).
* 2-Oxobutanoate => (S)-2-Aceto-2-hydroxybutanoate. Pyruvate + 2-Oxobutanoate <=> (S)-2-Aceto-2-hydroxybutanoate + CO2 (R08648, EC 2.2.1.6). Catalysed by acetolactate synthase I/III small subunit: ilvN; acetolactate synthase II small subunit: ilvM.
* L-Threonine => 2-Oxobutanoate. L-Threonine <=> 2-Oxobutanoate + Ammonia (R00996, EC 4.3.1.19). Catalysed by threonine dehydratase: tdcB (ACG1VR_03320), ilvA (ACG1VR_22260).
* (R)-2-Methylmalate => 2-Methylmaleate. (R)-2-Methylmalate <=> 2-Methylmaleate + H2O (R03896, EC 4.2.1.35). Catalysed by 3-isopropylmalate/(R)-2-methylmalate dehydratase small subunit: leuD (ACG1VR_19380).
* 2-Methylmaleate => D-erythro-3-Methylmalate. 2-Methylmaleate + H2O <=> D-erythro-3-Methylmalate (R03898, EC 4.2.1.35). Catalysed by 3-isopropylmalate/(R)-2-methylmalate dehydratase small subunit: leuD.
* D-erythro-3-Methylmalate => 2-Oxobutanoate. 2-Oxobutanoate + CO2 + NADH + H+ <=> D-erythro-3-Methylmalate + NAD+ (R00994, EC 1.1.1.85). Catalysed by 3-isopropylmalate dehydrogenase: leuB (ACG1VR_19370).
* alpha-Isopropylmalate <=> 2-Isopropylmaleate. alpha-Isopropylmalate <=> 2-Isopropylmaleate + H2O (R03968, EC 4.2.1.33). Catalysed by 3-isopropylmalate/(R)-2-methylmalate dehydratase small subunit: leuD.
* (2R,3S)-3-Isopropylmalate <=> 2-Isopropylmaleate. (2R,3S)-3-Isopropylmalate <=> 2-Isopropylmaleate + H2O (R04001, EC 4.2.1.33). Catalysed by 3-isopropylmalate/(R)-2-methylmalate dehydratase small subunit: leuD.
* (2R,3S)-3-Isopropylmalate <=> (2S)-2-Isopropyl-3-oxosuccinate. (2R,3S)-3-Isopropylmalate + NAD+ <=> (2S)-2-Isopropyl-3-oxosuccinate + NADH + H+ (R04426, EC 1.1.1.85). Catalysed by 3-isopropylmalate dehydrogenase: leuB.
* 3-Methyl-2-oxobutanoic acid <=> L-Valine. L-Valine + Pyruvate <=> 3-Methyl-2-oxobutanoic acid + L-Alanine (R01215, EC 2.6.1.66). Catalysed by valine--pyruvate aminotransferase: avtA (ACG1VR_23200); alanine-synthesizing transaminase: alaA (ACG1VR_06860).

## Modules complete in this genome
* Isoleucine biosynthesis, threonine => 2-oxobutanoate => isoleucine (M00570)
